# Vesicle trafficking > post-Golgi trafficking > coat protein recruiting > ARF-GTPase

Organism: Lolium perenne
Source: MapMan bin assignment (PLAZA 5.0)

Genes assigned to this bin (8):
- V3.Lp_chr7_0.1G2408
- V3.Lp_chr3_0G17600
- V3.Lp_chr1_0G14182
- V3.Lp_chr5_0G8476
- V3.Lp_chr3_0G23522
- V3.Lp_chr3_0G17598
- V3.Lp_chr1_0G11920
- V3.Lp_chr6_0G13990

Identifier: 22.3.2.1
Parent bin: Vesicle trafficking > post-Golgi trafficking > coat protein recruiting
